Lipid metabolism
Lupinus albus, MapMan bin assignment (PLAZA 5.0)

Identifier: 5
Child terms with annotated genes: Lipid metabolism > fatty acid biosynthesis (181); Lipid metabolism > glycerolipid biosynthesis (125); Lipid metabolism > galactolipid and sulfolipid biosynthesis (21); Lipid metabolism > sphingolipid biosynthesis (65); Lipid metabolism > phytosterol biosynthesis (44); Lipid metabolism > lipid A biosynthesis (8); Lipid metabolism > lipid degradation (166); Lipid metabolism > lipid trafficking (64); Lipid metabolism > lipid droplet-associated activities (46)

Lipid metabolism > fatty acid biosynthesis (181):
Lalb_Chr00c36g0408821, Lalb_Chr00c36g0408951, Lalb_Chr01g0002521, Lalb_Chr01g0009691, Lalb_Chr01g0012361, Lalb_Chr01g0020561, Lalb_Chr01g0020601, Lalb_Chr01g0020861, Lalb_Chr01g0022891, Lalb_Chr02g0140811, Lalb_Chr02g0141851, Lalb_Chr02g0143341, Lalb_Chr02g0143941, Lalb_Chr02g0146011, Lalb_Chr02g0149991, Lalb_Chr02g0150121, Lalb_Chr02g0155621, Lalb_Chr03g0024781, Lalb_Chr03g0035151, Lalb_Chr03g0036081, Lalb_Chr03g0037221, Lalb_Chr03g0038091, Lalb_Chr03g0040741, Lalb_Chr03g0041281, Lalb_Chr03g0041741,
Lalb_Chr03g0042951, Lalb_Chr03g0043231, Lalb_Chr04g0252211, Lalb_Chr04g0254761, Lalb_Chr04g0255541, Lalb_Chr04g0259591, Lalb_Chr05g0214031, Lalb_Chr05g0216341, Lalb_Chr05g0216721, Lalb_Chr05g0218861, Lalb_Chr05g0223171, Lalb_Chr05g0223751, Lalb_Chr05g0227761, Lalb_Chr06g0164151, Lalb_Chr06g0166121, Lalb_Chr06g0166361, Lalb_Chr06g0168931, Lalb_Chr06g0168961, Lalb_Chr06g0170771, Lalb_Chr06g0171911, Lalb_Chr06g0172741, Lalb_Chr06g0175011, Lalb_Chr07g0178651, Lalb_Chr07g0178711, Lalb_Chr07g0181341,
Lalb_Chr07g0182111, Lalb_Chr07g0185591, Lalb_Chr07g0186511, Lalb_Chr07g0187311, Lalb_Chr07g0187621, Lalb_Chr07g0188671, Lalb_Chr07g0195631, Lalb_Chr08g0230801, Lalb_Chr08g0231391, Lalb_Chr08g0232771, Lalb_Chr08g0234121, Lalb_Chr08g0234901, Lalb_Chr08g0235051, Lalb_Chr08g0237271, Lalb_Chr08g0237461, Lalb_Chr08g0239931, Lalb_Chr08g0239941, Lalb_Chr08g0241871, Lalb_Chr08g0244631, Lalb_Chr09g0322681, Lalb_Chr09g0326271, Lalb_Chr09g0328071, Lalb_Chr09g0331521, Lalb_Chr09g0331941, Lalb_Chr10g0096391,
Lalb_Chr10g0099951, Lalb_Chr10g0100751, Lalb_Chr10g0100881, Lalb_Chr10g0105351, Lalb_Chr10g0105851, Lalb_Chr11g0062821, Lalb_Chr11g0063891, Lalb_Chr11g0064571, Lalb_Chr11g0064931, Lalb_Chr11g0065541, Lalb_Chr11g0066421, Lalb_Chr11g0066431, Lalb_Chr11g0067161, Lalb_Chr11g0071601, Lalb_Chr11g0074051, Lalb_Chr11g0075611, Lalb_Chr11g0075861, Lalb_Chr12g0196431, Lalb_Chr12g0197631, Lalb_Chr12g0198661, Lalb_Chr12g0200921, Lalb_Chr12g0205191, Lalb_Chr12g0205601, Lalb_Chr12g0206901, Lalb_Chr12g0207021,
Lalb_Chr12g0209661, Lalb_Chr13g0291171, Lalb_Chr13g0293861, Lalb_Chr13g0294751, Lalb_Chr13g0294861, Lalb_Chr13g0295131, Lalb_Chr13g0299301, Lalb_Chr13g0302161, Lalb_Chr13g0302271, Lalb_Chr13g0303891, Lalb_Chr14g0364211, Lalb_Chr14g0364971, Lalb_Chr14g0373041, Lalb_Chr15g0078991, Lalb_Chr15g0082961, Lalb_Chr15g0083211, Lalb_Chr15g0083431, Lalb_Chr15g0087061, Lalb_Chr15g0087941, Lalb_Chr15g0088201, Lalb_Chr15g0089171, Lalb_Chr16g0377991, Lalb_Chr16g0382131, Lalb_Chr16g0384391, Lalb_Chr16g0390711,
Lalb_Chr17g0342851, Lalb_Chr17g0344571, Lalb_Chr17g0347451, Lalb_Chr18g0044661, Lalb_Chr18g0046171, Lalb_Chr18g0047851, Lalb_Chr18g0051021, Lalb_Chr18g0051371, Lalb_Chr18g0055761, Lalb_Chr18g0056581, Lalb_Chr18g0058681, Lalb_Chr18g0059601, Lalb_Chr18g0060891, Lalb_Chr19g0124601, Lalb_Chr19g0124831, Lalb_Chr19g0125821, Lalb_Chr19g0126301, Lalb_Chr19g0127681, Lalb_Chr19g0130391, Lalb_Chr19g0132521, Lalb_Chr19g0137601, Lalb_Chr19g0138651, Lalb_Chr19g0139391, Lalb_Chr20g0108311, Lalb_Chr20g0118181,
Lalb_Chr20g0119171, Lalb_Chr20g0120851, Lalb_Chr20g0123071, Lalb_Chr20g0123461, Lalb_Chr21g0305341, Lalb_Chr21g0307971, Lalb_Chr21g0308951, Lalb_Chr21g0311941, Lalb_Chr21g0312041, Lalb_Chr21g0312701, Lalb_Chr21g0318391, Lalb_Chr22g0349441, Lalb_Chr22g0350031, Lalb_Chr22g0351011, Lalb_Chr22g0351541, Lalb_Chr22g0358461, Lalb_Chr22g0359421, Lalb_Chr22g0360511, Lalb_Chr22g0361361, Lalb_Chr23g0266711, Lalb_Chr23g0268821, Lalb_Chr23g0269701, Lalb_Chr23g0270021, Lalb_Chr23g0274531, Lalb_Chr23g0275201,
Lalb_Chr23g0277951, Lalb_Chr24g0392881, Lalb_Chr25g0278851, Lalb_Chr25g0280021, Lalb_Chr25g0281701, Lalb_Chr25g0283021

Lipid metabolism > glycerolipid biosynthesis (125):
Lalb_Chr01g0002731, Lalb_Chr01g0012071, Lalb_Chr01g0012351, Lalb_Chr01g0022931, Lalb_Chr02g0141601, Lalb_Chr02g0144191, Lalb_Chr02g0145651, Lalb_Chr02g0145721, Lalb_Chr02g0146921, Lalb_Chr03g0024191, Lalb_Chr03g0029111, Lalb_Chr03g0030361, Lalb_Chr03g0032621, Lalb_Chr03g0035641, Lalb_Chr04g0247011, Lalb_Chr04g0255241, Lalb_Chr04g0256591, Lalb_Chr04g0257071, Lalb_Chr04g0257641, Lalb_Chr04g0257651, Lalb_Chr04g0259401, Lalb_Chr04g0260011, Lalb_Chr04g0263141, Lalb_Chr04g0263341, Lalb_Chr05g0212641,
Lalb_Chr05g0214371, Lalb_Chr05g0221071, Lalb_Chr05g0221641, Lalb_Chr05g0223401, Lalb_Chr05g0223591, Lalb_Chr05g0223701, Lalb_Chr05g0223711, Lalb_Chr05g0225061, Lalb_Chr05g0225591, Lalb_Chr06g0161751, Lalb_Chr06g0165751, Lalb_Chr06g0165821, Lalb_Chr06g0166991, Lalb_Chr06g0171481, Lalb_Chr07g0180181, Lalb_Chr07g0184141, Lalb_Chr07g0184941, Lalb_Chr07g0193471, Lalb_Chr08g0232371, Lalb_Chr08g0234181, Lalb_Chr08g0234481, Lalb_Chr08g0244921, Lalb_Chr08g0245781, Lalb_Chr08g0246061, Lalb_Chr09g0321171,
Lalb_Chr09g0325481, Lalb_Chr09g0330381, Lalb_Chr09g0331821, Lalb_Chr09g0331831, Lalb_Chr09g0331901, Lalb_Chr09g0334461, Lalb_Chr10g0091461, Lalb_Chr10g0102111, Lalb_Chr10g0104361, Lalb_Chr10g0104681, Lalb_Chr10g0106071, Lalb_Chr10g0106671, Lalb_Chr10g0107161, Lalb_Chr11g0062381, Lalb_Chr11g0072051, Lalb_Chr11g0072361, Lalb_Chr11g0074521, Lalb_Chr12g0196111, Lalb_Chr12g0197091, Lalb_Chr12g0200031, Lalb_Chr12g0202881, Lalb_Chr13g0296081, Lalb_Chr13g0299011, Lalb_Chr13g0299561, Lalb_Chr13g0299591,
Lalb_Chr13g0300431, Lalb_Chr13g0302931, Lalb_Chr14g0366571, Lalb_Chr14g0369051, Lalb_Chr14g0372181, Lalb_Chr15g0079171, Lalb_Chr15g0083901, Lalb_Chr15g0087961, Lalb_Chr16g0381061, Lalb_Chr16g0386551, Lalb_Chr16g0390881, Lalb_Chr16g0391731, Lalb_Chr17g0335961, Lalb_Chr17g0339541, Lalb_Chr17g0340051, Lalb_Chr17g0341721, Lalb_Chr17g0344041, Lalb_Chr17g0344691, Lalb_Chr17g0348251, Lalb_Chr17g0349361, Lalb_Chr18g0052101, Lalb_Chr18g0056931, Lalb_Chr18g0060681, Lalb_Chr19g0123871, Lalb_Chr19g0124761,
Lalb_Chr19g0130011, Lalb_Chr19g0136791, Lalb_Chr20g0110471, Lalb_Chr20g0110891, Lalb_Chr20g0114201, Lalb_Chr20g0117361, Lalb_Chr20g0123211, Lalb_Chr21g0307541, Lalb_Chr21g0308661, Lalb_Chr21g0308701, Lalb_Chr21g0314711, Lalb_Chr22g0351731, Lalb_Chr22g0352381, Lalb_Chr22g0354451, Lalb_Chr22g0355431, Lalb_Chr22g0356301, Lalb_Chr23g0266661, Lalb_Chr24g0393751, Lalb_Chr24g0396291, Lalb_Chr24g0396301, Lalb_Chr24g0399071, Lalb_Chr25g0279291, Lalb_Chr25g0280601, Lalb_Chr25g0287101, Lalb_Chr25g0287441

Lipid metabolism > galactolipid and sulfolipid biosynthesis (21):
Lalb_Chr01g0021081 Lalb_Chr02g0153341 Lalb_Chr02g0154451 Lalb_Chr03g0043071 Lalb_Chr07g0193451 Lalb_Chr08g0244471 Lalb_Chr11g0072271 Lalb_Chr12g0198321 Lalb_Chr13g0291251 Lalb_Chr13g0298701 Lalb_Chr13g0301381 Lalb_Chr14g0368751 Lalb_Chr19g0127091 Lalb_Chr20g0110241 Lalb_Chr20g0111361 Lalb_Chr21g0314501 Lalb_Chr22g0355161 Lalb_Chr23g0267151 Lalb_Chr23g0268161 Lalb_Chr23g0277021 Lalb_Chr25g0287991

Lipid metabolism > sphingolipid biosynthesis (65):
Lalb_Chr01g0017621, Lalb_Chr01g0022821, Lalb_Chr02g0141661, Lalb_Chr02g0146061, Lalb_Chr02g0151231, Lalb_Chr02g0156801, Lalb_Chr03g0032981, Lalb_Chr03g0042811, Lalb_Chr04g0250691, Lalb_Chr04g0254341, Lalb_Chr04g0256101, Lalb_Chr04g0262141, Lalb_Chr05g0219171, Lalb_Chr05g0220431, Lalb_Chr05g0223231, Lalb_Chr05g0229001, Lalb_Chr06g0161841, Lalb_Chr06g0168201, Lalb_Chr06g0170091, Lalb_Chr07g0189041, Lalb_Chr07g0193131, Lalb_Chr08g0232711, Lalb_Chr08g0245051, Lalb_Chr09g0328331, Lalb_Chr09g0329341,
Lalb_Chr09g0331531, Lalb_Chr10g0098221, Lalb_Chr10g0099421, Lalb_Chr10g0100701, Lalb_Chr10g0105061, Lalb_Chr11g0074141, Lalb_Chr12g0208771, Lalb_Chr13g0291301, Lalb_Chr13g0291461, Lalb_Chr13g0291471, Lalb_Chr13g0293771, Lalb_Chr14g0363921, Lalb_Chr14g0368521, Lalb_Chr15g0079671, Lalb_Chr15g0087401, Lalb_Chr15g0088711, Lalb_Chr16g0385861, Lalb_Chr16g0391901, Lalb_Chr17g0340611, Lalb_Chr17g0342801, Lalb_Chr17g0346661, Lalb_Chr18g0048951, Lalb_Chr18g0056161, Lalb_Chr18g0059701, Lalb_Chr19g0124911,
Lalb_Chr20g0111071, Lalb_Chr20g0111081, Lalb_Chr20g0118481, Lalb_Chr20g0119981, Lalb_Chr20g0120161, Lalb_Chr21g0305641, Lalb_Chr21g0308991, Lalb_Chr21g0313121, Lalb_Chr22g0352551, Lalb_Chr22g0354981, Lalb_Chr22g0360011, Lalb_Chr23g0267781, Lalb_Chr24g0397311, Lalb_Chr24g0399381, Lalb_Chr25g0287641

Lipid metabolism > phytosterol biosynthesis (44):
- Lalb_Chr03g0035671
- Lalb_Chr16g0382441
- Lalb_Chr23g0268071
- Lalb_Chr23g0265981
- Lalb_Chr05g0225321
- Lalb_Chr08g0244671
- Lalb_Chr19g0126841
- Lalb_Chr02g0155121
- Lalb_Chr15g0087981
- Lalb_Chr03g0035681
- Lalb_Chr16g0392481
- Lalb_Chr20g0119221
- Lalb_Chr01g0003081
- Lalb_Chr21g0307761
- Lalb_Chr20g0107911
- Lalb_Chr20g0119241
- Lalb_Chr07g0193961
- Lalb_Chr16g0389601
- Lalb_Chr22g0359281
- Lalb_Chr20g0119231
- Lalb_Chr01g0011721
- Lalb_Chr20g0119251
- Lalb_Chr09g0335131
- Lalb_Chr09g0326471
- Lalb_Chr21g0305511
- Lalb_Chr12g0209611
- Lalb_Chr06g0174501
- Lalb_Chr11g0064651
- Lalb_Chr15g0086901
- Lalb_Chr20g0123511
- Lalb_Chr08g0246311
- Lalb_Chr03g0035661
- Lalb_Chr01g0019571
- Lalb_Chr20g0116161
- Lalb_Chr03g0024881
- Lalb_Chr14g0371281
- Lalb_Chr14g0364441
- Lalb_Chr11g0061751
- Lalb_Chr18g0055551
- Lalb_Chr13g0290431
- Lalb_Chr25g0282831
- Lalb_Chr11g0069651
- Lalb_Chr01g0001531
- Lalb_Chr18g0055541

Lipid metabolism > lipid A biosynthesis (8):
Lalb_Chr07g0194251 Lalb_Chr07g0194261 Lalb_Chr16g0376341 Lalb_Chr17g0338441 Lalb_Chr18g0049881 Lalb_Chr21g0315421 Lalb_Chr21g0315431 Lalb_Chr24g0393801

Lipid metabolism > lipid degradation (166):
Lalb_Chr12g0203721, Lalb_Chr25g0279091, Lalb_Chr14g0363321, Lalb_Chr10g0097611, Lalb_Chr15g0078491, Lalb_Chr07g0193991, Lalb_Chr14g0371601, Lalb_Chr10g0106821, Lalb_Chr19g0128831, Lalb_Chr02g0157771, Lalb_Chr18g0059181, Lalb_Chr05g0212161, Lalb_Chr16g0390911, Lalb_Chr03g0028821, Lalb_Chr02g0142161, Lalb_Chr13g0303531, Lalb_Chr15g0087431, Lalb_Chr08g0244071, Lalb_Chr20g0114641, Lalb_Chr01g0013381, Lalb_Chr03g0024191, Lalb_Chr06g0165421, Lalb_Chr04g0248661, Lalb_Chr05g0213261, Lalb_Chr14g0363291,
Lalb_Chr09g0319751, Lalb_Chr01g0012411, Lalb_Chr05g0217851, Lalb_Chr04g0254671, Lalb_Chr06g0162281, Lalb_Chr21g0316661, Lalb_Chr17g0336201, Lalb_Chr24g0393771, Lalb_Chr05g0213301, Lalb_Chr03g0029731, Lalb_Chr03g0036641, Lalb_Chr05g0217891, Lalb_Chr18g0059921, Lalb_Chr07g0185081, Lalb_Chr15g0082851, Lalb_Chr12g0210121, Lalb_Chr03g0037121, Lalb_Chr15g0086801, Lalb_Chr06g0163541, Lalb_Chr05g0214281, Lalb_Chr18g0051561, Lalb_Chr04g0250151, Lalb_Chr03g0028811, Lalb_Chr17g0342151, Lalb_Chr13g0298351,
Lalb_Chr12g0199411, Lalb_Chr25g0290101, Lalb_Chr07g0177001, Lalb_Chr06g0162981, Lalb_Chr21g0307281, Lalb_Chr10g0092041, Lalb_Chr14g0363311, Lalb_Chr04g0247631, Lalb_Chr04g0262301, Lalb_Chr16g0382991, Lalb_Chr13g0300231, Lalb_Chr12g0196181, Lalb_Chr12g0196001, Lalb_Chr16g0391261, Lalb_Chr04g0247381, Lalb_Chr22g0351751, Lalb_Chr14g0363341, Lalb_Chr20g0121261, Lalb_Chr00c54g0413651, Lalb_Chr06g0169731, Lalb_Chr03g0037141, Lalb_Chr21g0312621, Lalb_Chr20g0110471, Lalb_Chr16g0377381, Lalb_Chr15g0088701,
Lalb_Chr25g0286991, Lalb_Chr18g0059101, Lalb_Chr03g0038811, Lalb_Chr12g0204501, Lalb_Chr03g0040401, Lalb_Chr05g0213911, Lalb_Chr20g0123411, Lalb_Chr01g0012271, Lalb_Chr11g0063761, Lalb_Chr14g0368611, Lalb_Chr22g0355211, Lalb_Chr09g0327061, Lalb_Chr22g0360461, Lalb_Chr04g0254711, Lalb_Chr23g0272231, Lalb_Chr23g0266961, Lalb_Chr02g0152061, Lalb_Chr08g0237241, Lalb_Chr02g0157761, Lalb_Chr04g0247391, Lalb_Chr17g0335681, Lalb_Chr18g0058871, Lalb_Chr18g0060861, Lalb_Chr15g0076241, Lalb_Chr04g0262411,
Lalb_Chr02g0146711, Lalb_Chr12g0207031, Lalb_Chr06g0174561, Lalb_Chr24g0395521, Lalb_Chr22g0349781, Lalb_Chr20g0117401, Lalb_Chr21g0309491, Lalb_Chr09g0330481, Lalb_Chr21g0310471, Lalb_Chr03g0028741, Lalb_Chr05g0221001, Lalb_Chr21g0306061, Lalb_Chr09g0321421, Lalb_Chr06g0176381, Lalb_Chr18g0055441, Lalb_Chr14g0363301, Lalb_Chr03g0043201, Lalb_Chr16g0383491, Lalb_Chr03g0040391, Lalb_Chr15g0086081, Lalb_Chr04g0257291, Lalb_Chr18g0059791, Lalb_Chr18g0056921, Lalb_Chr16g0378571, Lalb_Chr02g0159711,
Lalb_Chr01g0010781, Lalb_Chr20g0122261, Lalb_Chr21g0306261, Lalb_Chr19g0135731, Lalb_Chr05g0218191, Lalb_Chr09g0324711, Lalb_Chr10g0107571, Lalb_Chr02g0145911, Lalb_Chr15g0078321, Lalb_Chr04g0261291, Lalb_Chr24g0398371, Lalb_Chr25g0279411, Lalb_Chr12g0209631, Lalb_Chr09g0324241, Lalb_Chr04g0254661, Lalb_Chr09g0321451, Lalb_Chr02g0143961, Lalb_Chr21g0307751, Lalb_Chr15g0089461, Lalb_Chr24g0397811, Lalb_Chr14g0363331, Lalb_Chr19g0133211, Lalb_Chr22g0353671, Lalb_Chr02g0158201, Lalb_Chr20g0119971,
Lalb_Chr15g0078331, Lalb_Chr13g0290651, Lalb_Chr07g0183271, Lalb_Chr13g0304461, Lalb_Chr16g0379081, Lalb_Chr18g0057861, Lalb_Chr01g0005651, Lalb_Chr13g0298201, Lalb_Chr06g0166801, Lalb_Chr02g0142761, Lalb_Chr04g0257461, Lalb_Chr25g0287101, Lalb_Chr23g0265871, Lalb_Chr21g0304611, Lalb_Chr08g0234721, Lalb_Chr10g0107021

Lipid metabolism > lipid trafficking (64):
- Lalb_Chr23g0265031
- Lalb_Chr01g0017241
- Lalb_Chr11g0065891
- Lalb_Chr19g0133171
- Lalb_Chr01g0003621
- Lalb_Chr12g0205911
- Lalb_Chr13g0302511
- Lalb_Chr18g0048251
- Lalb_Chr08g0245481
- Lalb_Chr10g0094611
- Lalb_Chr07g0195181
- Lalb_Chr18g0048231
- Lalb_Chr01g0008601
- Lalb_Chr23g0277341
- Lalb_Chr20g0108431
- Lalb_Chr14g0367081
- Lalb_Chr19g0132511
- Lalb_Chr19g0123941
- Lalb_Chr12g0209371
- Lalb_Chr23g0267411
- Lalb_Chr03g0042301
- Lalb_Chr08g0235461
- Lalb_Chr21g0306141
- Lalb_Chr22g0351911
- Lalb_Chr03g0032331
- Lalb_Chr15g0079341
- Lalb_Chr06g0162421
- Lalb_Chr04g0248511
- Lalb_Chr05g0230131
- Lalb_Chr02g0142251
- Lalb_Chr03g0024441
- Lalb_Chr03g0043881
- Lalb_Chr08g0231101
- Lalb_Chr03g0031891
- Lalb_Chr04g0249531
- Lalb_Chr03g0038371
- Lalb_Chr12g0197511
- Lalb_Chr25g0281021
- Lalb_Chr01g0023821
- Lalb_Chr07g0195721
- Lalb_Chr06g0175991
- Lalb_Chr08g0233471
- Lalb_Chr10g0101731
- Lalb_Chr10g0099581
- Lalb_Chr17g0341791
- Lalb_Chr19g0126741
- Lalb_Chr24g0394081
- Lalb_Chr24g0396501
- Lalb_Chr25g0284371
- Lalb_Chr14g0372701
- Lalb_Chr09g0326651
- Lalb_Chr24g0396011
- Lalb_Chr19g0139151
- Lalb_Chr17g0347631
- Lalb_Chr03g0026561
- Lalb_Chr18g0052121
- Lalb_Chr08g0235871
- Lalb_Chr01g0013481
- Lalb_Chr19g0132501
- Lalb_Chr24g0399971
- Lalb_Chr14g0372691
- Lalb_Chr08g0231091
- Lalb_Chr03g0025141
- Lalb_Chr11g0075361

Lipid metabolism > lipid droplet-associated activities (46):
- Lalb_Chr17g0336611
- Lalb_Chr10g0095881
- Lalb_Chr10g0104161
- Lalb_Chr23g0269771
- Lalb_Chr08g0230631
- Lalb_Chr13g0295371
- Lalb_Chr21g0311151
- Lalb_Chr07g0183571
- Lalb_Chr03g0038621
- Lalb_Chr07g0182881
- Lalb_Chr13g0297181
- Lalb_Chr16g0376811
- Lalb_Chr02g0150641
- Lalb_Chr04g0247431
- Lalb_Chr13g0302381
- Lalb_Chr02g0150631
- Lalb_Chr16g0383711
- Lalb_Chr17g0338541
- Lalb_Chr10g0095861
- Lalb_Chr08g0242891
- Lalb_Chr02g0150801
- Lalb_Chr17g0345951
- Lalb_Chr10g0096051
- Lalb_Chr12g0204881
- Lalb_Chr10g0095821
- Lalb_Chr21g0312721
- Lalb_Chr15g0089851
- Lalb_Chr22g0360791
- Lalb_Chr06g0175801
- Lalb_Chr23g0278021
- Lalb_Chr10g0095921
- Lalb_Chr10g0095911
- Lalb_Chr10g0095871
- Lalb_Chr07g0189021
- Lalb_Chr07g0178551
- Lalb_Chr10g0095831
- Lalb_Chr11g0064601
- Lalb_Chr12g0201801
- Lalb_Chr13g0294311
- Lalb_Chr18g0053611
- Lalb_Chr10g0095841
- Lalb_Chr11g0075831
- Lalb_Chr15g0086491
- Lalb_Chr23g0274941
- Lalb_Chr18g0059681
- Lalb_Chr10g0095851
